Pathway: Alanine, aspartate and glutamate metabolism - Halorubrum ezzemoulense
KEGG pathway hezz00250
Organism: Halorubrum ezzemoulense (Prokaryotes > Archaea > Methanobacteriota > Halorubrum)
Projected from a reference pathway through KEGG orthologs, so not all of it need apply to this organism.
Class: Metabolism > Amino acid metabolism

[GABA (gamma-Aminobutyrate) shunt (module M00027, partly present)]
(1) L-Glutamate => 4-Aminobutanoate. Reaction R00261. No gene is listed for this step.
(2) 4-Aminobutanoate <=> Succinate semialdehyde. 4-Aminobutanoate + 2-Oxoglutarate <=> Succinate semialdehyde + L-Glutamate (R01648, EC 2.6.1.19). Catalysed by 4-aminobutyrate aminotransferase: EO776_12305.
(3) Succinate semialdehyde => Succinate. Succinate semialdehyde + NAD+ + H2O <=> Succinate + NADH + H+ (R00713, EC 1.2.1.16). Catalysed by succinate-semialdehyde dehydrogenase / glutarate-semialdehyde dehydrogenase: EO776_09310. Alternatively: Succinate semialdehyde + NADP+ + H2O <=> Succinate + NADPH + H+ (R00714, EC 1.2.1.16, 1.2.1.79). Catalysed by succinate-semialdehyde dehydrogenase / glutarate-semialdehyde dehydrogenase: EO776_09310.

[Further reactions]
  L-Glutamate <=> Ammonia + 2-Oxoglutarate. L-Glutamate + NAD+ + H2O <=> 2-Oxoglutarate + Ammonia + NADH + H+ (R00243, EC 1.4.1.3). Catalysed by glutamate dehydrogenase (NAD(P)+): EO776_05680, EO776_05930.
  L-Glutamate <=> Ammonia + 2-Oxoglutarate. L-Glutamate + NADP+ + H2O <=> 2-Oxoglutarate + Ammonia + NADPH + H+ (R00248, EC 1.4.1.3). Catalysed by glutamate dehydrogenase (NAD(P)+): EO776_05680, EO776_05930.
  L-Glutamate => L-Glutamine. ATP + L-Glutamate + Ammonia <=> ADP + Orthophosphate + L-Glutamine (R00253, EC 6.3.1.2). Catalysed by glutamine synthetase: glnA (EO776_13210).
  L-Glutamine => Ammonia + L-Glutamate. L-Glutamine + H2O <=> L-Glutamate + Ammonia (R00256, EC 3.5.1.2, 6.3.5.5). Catalysed by carbamoyl-phosphate synthase large subunit: EO776_09125; carbamoyl-phosphate synthase small subunit: EO776_12940; phosphoribosylformylglycinamidine synthase subunit PurQ / glutaminase: purQ (EO776_07710).
  L-Glutamine => Carbamoyl phosphate. 2 ATP + L-Glutamine + HCO3- + H2O <=> 2 ADP + Orthophosphate + L-Glutamate + Carbamoyl phosphate (R00575, EC 6.3.5.5). Catalysed by carbamoyl-phosphate synthase large subunit: EO776_09125; carbamoyl-phosphate synthase small subunit: EO776_12940.
  L-Glutamine => D-Glucosamine 6-phosphate. L-Glutamine + D-Fructose 6-phosphate <=> L-Glutamate + D-Glucosamine 6-phosphate (R00768, EC 2.6.1.16). Catalysed by glutamine---fructose-6-phosphate transaminase (isomerizing): glmS (EO776_06800).
  L-Glutamine => 5-Phosphoribosylamine. 5-Phosphoribosylamine + Diphosphate + L-Glutamate <=> L-Glutamine + 5-Phospho-alpha-D-ribose 1-diphosphate + H2O (R01072, EC 2.4.2.14). Catalysed by amidophosphoribosyltransferase: purF (EO776_08690).
  Pyruvate => L-Alanine. L-Alanine + NAD+ + H2O <=> Pyruvate + Ammonia + NADH + H+ (R00396, EC 1.4.1.1). Catalysed by alanine dehydrogenase: EO776_02705.
  L-Alanine => Pyruvate. L-Alanine + Glyoxylate <=> Pyruvate + Glycine (R00369, EC 2.6.1.44). Catalysed by alanine-glyoxylate transaminase / serine-glyoxylate transaminase / serine-pyruvate transaminase: EO776_07035.
  L-Aspartate <=> Oxaloacetate. L-Aspartate + 2-Oxoglutarate <=> Oxaloacetate + L-Glutamate (R00355, EC 2.6.1.1). Catalysed by aspartate aminotransferase: EO776_08450, EO776_05480.
  L-Aspartate => Oxaloacetate. L-Aspartate + H2O + Oxygen <=> Oxaloacetate + Ammonia + Hydrogen peroxide (R00357, EC 1.4.3.16). Catalysed by L-aspartate oxidase: EO776_11005.
  L-Asparagine => L-Aspartate. L-Asparagine + H2O <=> L-Aspartate + Ammonia (R00485, EC 3.5.1.1). Catalysed by L-asparaginase: EO776_12565; L-asparaginase / beta-aspartyl-peptidase: EO776_12965.
  L-Aspartate <=> L-Asparagine. ATP + L-Aspartate + L-Glutamine + H2O <=> AMP + Diphosphate + L-Asparagine + L-Glutamate (R00578, EC 6.3.5.4). Catalysed by asparagine synthase (glutamine-hydrolysing): EO776_04200.
  L-Aspartate => N6-(1,2-Dicarboxyethyl)-AMP. GTP + IMP + L-Aspartate <=> GDP + Orthophosphate + N6-(1,2-Dicarboxyethyl)-AMP (R01135, EC 6.3.4.4). Catalysed by adenylosuccinate synthase: EO776_07470.
  N6-(1,2-Dicarboxyethyl)-AMP => Fumarate. N6-(1,2-Dicarboxyethyl)-AMP <=> Fumarate + AMP (R01083, EC 4.3.2.2). Catalysed by adenylosuccinate lyase: EO776_05065.
  L-Aspartate => N-Carbamoyl-L-aspartate. Carbamoyl phosphate + L-Aspartate <=> Orthophosphate + N-Carbamoyl-L-aspartate (R01397, EC 2.1.3.2). Catalysed by aspartate carbamoyltransferase catalytic subunit: pyrB (EO776_08330); aspartate carbamoyltransferase regulatory subunit: EO776_08325.
  L-Aspartate => N-(L-Arginino)succinate. ATP + L-Citrulline + L-Aspartate <=> AMP + Diphosphate + N-(L-Arginino)succinate (R01954, EC 6.3.4.5). Catalysed by argininosuccinate synthase: EO776_15080.
  N-(L-Arginino)succinate => Fumarate. N-(L-Arginino)succinate <=> Fumarate + L-Arginine (R01086, EC 4.3.2.1). Catalysed by argininosuccinate lyase: EO776_14020, argH (EO776_15085).

[Compounds on the reference map, across all species]
Ammonia; Pyruvate; L-Glutamate; 2-Oxoglutarate; Oxaloacetate; L-Alanine; Succinate; L-Aspartate; L-Glutamine; Fumarate; L-Asparagine; Citrate; Carbamoyl phosphate; Succinate semialdehyde; 4-Aminobutanoate; D-Glucosamine 6-phosphate; D-Aspartate; N-Carbamoyl-L-aspartate; 2-Oxoglutaramate; N-Acetyl-L-aspartate; 2-Oxosuccinamate; 5-Phosphoribosylamine; N-(L-Arginino)succinate; N6-(1,2-Dicarboxyethyl)-AMP; (S)-1-Pyrroline-5-carboxylate; N-Acetylaspartylglutamate; beta-Citryl-L-glutamate; N-Acetylaspartylglutamylglutamate

[Related pathways]
  Glycolysis / Gluconeogenesis; Citrate cycle (TCA cycle); Arginine biosynthesis; Purine metabolism; Pyrimidine metabolism; Glycine, serine and threonine metabolism; Monobactam biosynthesis; Lysine biosynthesis; Arginine and proline metabolism; Histidine metabolism; beta-Alanine metabolism; Cyanoamino acid metabolism; D-Amino acid metabolism; Glutathione metabolism; Amino sugar and nucleotide sugar metabolism; Pyruvate metabolism; Glyoxylate and dicarboxylate metabolism; Butanoate metabolism; C5-Branched dibasic acid metabolism; Nicotinate and nicotinamide metabolism; Pantothenate and CoA biosynthesis; Porphyrin metabolism; Nitrogen metabolism
